Translation factors in Enterocloster bolteae ATCC BAA-613

Genome GCF_002234575.2 (Clostridia); 12 of 21 orthologous groups present.

- TufA, Translation elongation factor EF-Tu, a GTPase (COG0050): CGC65_RS03940 (WP_002568224.1, 397 aa)
- Pth, Peptidyl-tRNA hydrolase (COG0193; EC 3.1.1.29): CGC65_RS01870 (WP_038282527.1, 216 aa)
  an N-acyl-L-alpha-aminoacyl-tRNA + H2O = an N-acyl-L-amino acid + a tRNA + H(+)
- PrfA, Protein chain release factor RF1 (COG0216): CGC65_RS03330 (WP_002568349.1, 358 aa)
- Efp, Translation elongation factor P (EF-P)/translation initiation factor 5A (eIF-5A) (COG0231): CGC65_RS12025 (WP_002567122.1, 185 aa)
- Tsf, Translation elongation factor EF-Ts (COG0264): CGC65_RS16545 (WP_002564489.1, 311 aa)
- InfC, Translation initiation factor IF-3 (COG0290): CGC65_RS20250 (WP_002565217.1, 164 aa)
- InfA, Translation initiation factor IF-1 (COG0361): CGC65_RS26005 (WP_002566490.1, 72 aa)
- FusA, Translation elongation factor EF-G, a GTPase (COG0480): CGC65_RS03935 (WP_002568225.1, 705 aa), CGC65_RS17465 (WP_002564669.1, 698 aa), CGC65_RS18235 (WP_002564819.1, 923 aa), CGC65_RS29900 (WP_002569200.1, 639 aa)
- InfB, Translation initiation factor IF-2, a GTPase (COG0532): CGC65_RS10980 (WP_002578478.1, 1132 aa)
- PrfB, Protein chain release factor PrfB (COG1186): CGC65_RS25890 (WP_096039151.1, 379 aa), CGC65_RS27270 (WP_002566736.1, 198 aa)
- SelB, Selenocysteine-specific translation elongation factor SelB (COG3276): CGC65_RS00245 (WP_002565769.1, 639 aa)
- PrfC, Peptide chain release factor RF-3 (COG4108): CGC65_RS11960 (WP_002567108.1, 534 aa)
Not found in this genome: SUI1 (COG0023), SUI2 (COG1093), GCD2 (COG1184), eRF1 (COG1503), GCD7 (COG1601), TIF6 (COG1976), EFB1 (COG2092), TEF1 (COG5256), GCD11 (COG5257)
